MED15: predicted functional interactions
Reactome functional interaction network. Organism: Homo sapiens.

- MED15 has a predicted functional interaction (classifier score) with CTR9 (0.89), EWSR1 (0.92), GTF2A1 (0.96), GTF2A2 (0.91), GTF2B (0.96), GTF2F1 (0.92), GTF2H3 (0.91), MNAT1 (0.91), POLR2A (0.93), POLR2G (0.91), TADA2A (0.91), TAF10 (0.89), TAF12 (0.91), TAF13 (0.91), TAF6 (0.91), TAF7 (0.89), TBP (0.92), TLE3 (0.91), TRRAP (0.89).